methyl indole-3-acetate interconversion

Organism: Cannabis sativa Purple Kush
Source: Csativa_pkCyc enzyme list, placed on PMN pathways by enzyme name (computationally predicted pathway/genome database)

Steps:
1. S-adenosyl-L-methionine + (indol-3-yl)acetate => methyl (indol-3-yl)acetate + S-adenosyl-L-homocysteine (EC 2.1.1.278; RXN-9825)
   enzyme: indole-3-acetate carboxyl methyltransferase, encoded by PK12740.1
   follows step 2
2. methyl (indol-3-yl)acetate + H2O => (indol-3-yl)acetate + methanol (EC 3.1.1.1; RXN0A-10711)
   enzyme: carboxylesterase, encoded by PK18516.1, PK00599.1, PK07041.1, PK11503.1, PK29301.1, PK08506.1, PK12316.1, PK27420.1, PK18336.1, PK01168.1, PK20330.1, PK24201.1, PK02598.1, PK10908.1, PK09355.1, PK07006.1, PK16283.1, PK09285.1, PK18476.1, PK22780.1, PK19272.1, PK13639.1, PK19535.1, PK06649.1, PK04754.1, PK23143.1, PK11492.1, PK01103.1, PK11209.1, PK01748.1, PK12858.1, PK17043.1, PK20958.1, PK13018.1, PK20178.1, PK17255.1, PK26025.1, PK26195.1, PK04479.1, PK05167.1, PK07938.1, PK15341.1, PK06005.1, PK24019.1, PK14609.1, PK16367.1, PK28851.1, PK27846.1, PK20539.1, PK15822.1, PK13469.1
   enzyme: Carboxylesterase, encoded by PK25273.1, PK22500.1, PK07173.1, PK23760.1, PK20222.1, PK28141.1, PK00579.1

Genes (59): PK12740.1, PK18516.1, PK00599.1, PK07041.1, PK11503.1, PK29301.1, PK08506.1, PK12316.1, PK27420.1, PK18336.1, PK25273.1, PK01168.1, PK20330.1, PK24201.1, PK02598.1, PK10908.1, PK09355.1, PK07006.1, PK16283.1, PK09285.1, PK18476.1, PK22780.1, PK19272.1, PK13639.1, PK19535.1, PK06649.1, PK04754.1, PK23143.1, PK11492.1, PK01103.1, PK11209.1, PK01748.1, PK22500.1, PK12858.1, PK17043.1, PK20958.1, PK13018.1, PK20178.1, PK17255.1, PK26025.1, PK26195.1, PK07173.1, PK04479.1, PK05167.1, PK07938.1, PK15341.1, PK06005.1, PK23760.1, PK20222.1, PK24019.1, PK14609.1, PK16367.1, PK28141.1, PK28851.1, PK27846.1, PK20539.1, PK00579.1, PK15822.1, PK13469.1

Identifier: PWY0A-6303
Synonyms: MeIAA interconversion; Methyl IAA biosynthesis; MeIAA biosynthesis
Pathway class: Auxin Biosynthesis
Linked pathways: (indol-3-yl)acetate -> indole-3-acetate biosynthesis II
Evidence in the reference record: experimental
References: PMID 16169896, 18467465, 19369216

Summary (from the reference record of this pathway):
Indole-3-acetic acid (IAA) is an abundant form of the potent phytohormone auxin. It affects many aspects of plant growth and development and also participates in responses to biotic and abiotic stimuli [PMID 15749753, 18541211]. IAA can be conjugated to a number of small molecules, including sugars and amino acids and it can be modified with additional functional groups, including a methyl group. All of these additions, including methylation, can affect the biological activity and biochemical properties of this important hormone [PMID 15749753]. The biological relevance of methyl IAA (MeIAA) is still under investigation. The addition of a methyl group to IAA converts it from an acid to a nonpolar compound and should enable it to cross membranes more easily. [PMID 18467465]. Some experiments suggest that MeIAA is an inactive form of IAA [PMID 18467465]. On the other hand, several studies have shown that the exogenous application of MeIAA can cause auxin-like phenotypic changes in plants, and, in some cases, the phenotypes are even stronger than when IAA is applied directly [PMID 16169896, 17926040]. Therefore, if MeIAA is inactive, this suggests that plants must have adequate levels of MeIAA methylesterase activity to convert exogenously applied MeIAA to IAA. Endogenous MeIAA, like methyl salicylate [PMID 17916738], may be a transport form of the hormone that is moved from its site of production to a site of auxin activity and then transformed into active IAA by methylesterases [PMID 18467465]. MeIAA is difficult to detect in plants [PMID 16169896, 18467465], and this compound only accumulates at very low levels in Arabidopsis [PMID 18367217] however it has been observed in a number of plant species (catalogued in KNApSAcK). In addition, the phenotypic effects caused by changes the levels of IAMT or MES activity in plants argue that this pathway is important for normal plant growth and development [PMID 16169896, 18467465]. Additional work will be needed to clarify the biological role of MeIAA and to identify the taxonomic distribution of this pathway that can reversibly methylate an important regulator of plant growth, development, and environmental response. Please note: Neither MeIAA nor MeIAA methylesterase activity have been experimentally verified in Populus trichocarpa or Picea glauca even though both have active IAA methyltransferases [PMID 17499822, 19369216]. However, it seems likely that the back reaction occurs. Notably, Populus trichocarpa and other Picea species do have predicted proteins with high similarity to the MeIAA methylesterase from Arabidopsis.
